Organism: Malus domestica
Source: MapMan bin assignment (PLAZA 5.0)

Component cpTatC (2):
MD13G1032500, MD16G1034600

Component Tha4 (3):
MD04G1224600, MD12G1241300, MD16G1158600

Component HCF106 (1):
MD07G1276100

MapMan bin: Protein translocation > chloroplast > thylakoid membrane Tat translocation system
Identifier: 23.1.6
Parent bin: Protein translocation > chloroplast
Child terms with annotated genes: Protein translocation > chloroplast > thylakoid membrane Tat translocation system > component cpTatC (2); Protein translocation > chloroplast > thylakoid membrane Tat translocation system > component Tha4 (3); Protein translocation > chloroplast > thylakoid membrane Tat translocation system > component HCF106 (1)
